# Phenylalanine metabolism - Aeromicrobium senzhongii
KEGG pathway asez00360
Organism: Aeromicrobium senzhongii (Prokaryotes > Bacteria > Actinomycetota > Aeromicrobium)
Projected from a reference pathway through KEGG orthologs, so not all of it need apply to this organism.
Class: Metabolism > Amino acid metabolism

## Reactions
  trans-Cinnamate => cis-3-(3-Carboxyethenyl)-3,5-cyclohexadiene-1,2-diol. trans-Cinnamate + Oxygen + NADH + H+ <=> cis-3-(3-Carboxyethenyl)-3,5-cyclohexadiene-1,2-diol + NAD+ (R06783, EC 1.14.12.19). Catalysed by 3-phenylpropionate/trans-cinnamate dioxygenase ferredoxin component: H9L21_08520.
  5-Carboxy-2-pentenoyl-CoA => (3S)-3-Hydroxyadipyl-CoA. 5-Carboxy-2-pentenoyl-CoA + H2O <=> (3S)-3-Hydroxyadipyl-CoA (R06942, EC 4.2.1.17). Catalysed by enoyl-CoA hydratase: H9L21_14180, H9L21_10300.
  (3S)-3-Hydroxyadipyl-CoA => 3-Oxoadipyl-CoA. (3S)-3-Hydroxyadipyl-CoA + NAD+ <=> 3-Oxoadipyl-CoA + NADH + H+ (R06941, EC 1.1.1.157). Catalysed by 3-hydroxybutyryl-CoA dehydrogenase: H9L21_13810, H9L21_10370.
  Phenylpropanoate => cis-3-(Carboxy-ethyl)-3,5-cyclo-hexadiene-1,2-diol. Phenylpropanoate + Oxygen + NADH + H+ <=> cis-3-(Carboxy-ethyl)-3,5-cyclo-hexadiene-1,2-diol + NAD+ (R06782, EC 1.14.12.19). Catalysed by 3-phenylpropionate/trans-cinnamate dioxygenase ferredoxin component: H9L21_08520.
  Phenylpyruvate <=> L-Phenylalanine. L-Phenylalanine + 2-Oxoglutarate <=> Phenylpyruvate + L-Glutamate (R00694, EC 2.6.1.9). Catalysed by histidinol-phosphate aminotransferase: H9L21_14250, H9L21_06135.
  Phenylpyruvate => 2-Hydroxyphenylacetate. Phenylpyruvate + Oxygen <=> 2-Hydroxyphenylacetate + CO2 (R01372, EC 1.13.11.27). Catalysed by 4-hydroxyphenylpyruvate dioxygenase: hppD (H9L21_09425).
  2-Phenylacetamide => Phenylacetic acid. 2-Phenylacetamide + H2O <=> Phenylacetic acid + Ammonia (R02540, EC 3.5.1.4). Catalysed by amidase: H9L21_13990, H9L21_04715, H9L21_05260.
  L-Phenylalanine => 2-Phenylacetamide. L-Phenylalanine + Oxygen <=> 2-Phenylacetamide + CO2 (R00698, EC 1.11.1.21). Catalysed by catalase-peroxidase: katG (H9L21_04115).
  Phenethylamine <=> Phenylacetaldehyde. Phenethylamine + Oxygen + H2O <=> Phenylacetaldehyde + Ammonia + Hydrogen peroxide (R02613, EC 1.4.3.21). Catalysed by primary-amine oxidase: H9L21_08945.
  L-Phenylalanine => L-Tyrosine. Tetrahydrobiopterin + L-Phenylalanine + Oxygen <=> Dihydrobiopterin + L-Tyrosine + H2O (R01795, EC 1.14.16.1). Catalysed by phenylalanine-4-hydroxylase: H9L21_09405.
